# Protein biosynthesis > translation initiation > mRNA loading > eIF4F mRNA unwinding complex

Organism: Avicennia marina
Source: MapMan bin assignment (PLAZA 5.0)

Protein biosynthesis > translation initiation > mRNA loading > eIF4F mRNA unwinding complex > component eIF4E (2):
- MSTRG.14751
- MSTRG.7453

Protein biosynthesis > translation initiation > mRNA loading > eIF4F mRNA unwinding complex > component eIF4G (2):
- MSTRG.28136
- MSTRG.4951

Identifier: 17.4.2.3
Parent bin: Protein biosynthesis > translation initiation > mRNA loading
Child terms with annotated genes: Protein biosynthesis > translation initiation > mRNA loading > eIF4F mRNA unwinding complex > component eIF4E (2); Protein biosynthesis > translation initiation > mRNA loading > eIF4F mRNA unwinding complex > component eIF4G (2)
